Pathway: Drug metabolism - other enzymes - Ischnura elegans (blue-tailed damselfly)
KEGG pathway iel00983
Organism: Ischnura elegans (blue-tailed damselfly) (Eukaryotes > Animals > Insects > other Insecta)
Projected from a reference pathway through KEGG orthologs, so not all of it need apply to this organism.
Class: Metabolism > Xenobiotics biodegradation and metabolism

[Reactions]
- Capecitabine (JAN/USP/INN) => 5'-Deoxy-5-fluorocytidine. Capecitabine + H2O <=> 5'-Deoxy-5-fluorocytidine + 1-Pentanol + CO2 (R08220, EC 3.1.1.1). Catalysed by carboxylesterase 1: LOC124160998 (124160998).
- 5'-Deoxy-5-fluorocytidine => Doxifluridine (JP19/INN). 5'-Deoxy-5-fluorocytidine + H2O <=> 5'-Deoxy-5-fluorouridine + Ammonia (R08221, EC 3.5.4.5). Catalysed by cytidine deaminase: LOC124170625 (124170625).
- Doxifluridine (JP19/INN) => Fluorouracil (JP19/USP/INN). 5'-Deoxy-5-fluorouridine + Orthophosphate <=> 5-FU + 5-Deoxyribose-1-phosphate (R08222, EC 2.4.2.4). Catalysed by thymidine phosphorylase: LOC124162122 (124162122).
- Fluorouracil (JP19/USP/INN) => 5,6-Dihydro-5-fluorouracil. 5-FU + NADPH + H+ <=> 5,6-Dihydro-5-fluorouracil + NADP+ (R08226, EC 1.3.1.2). Catalysed by dihydropyrimidine dehydrogenase (NADP+): su(r) (124170737).
- 5,6-Dihydro-5-fluorouracil => alpha-Fluoro-beta-ureidopropionic acid. 5,6-Dihydro-5-fluorouracil + H2O <=> alpha-Fluoro-beta-ureidopropionic acid (R08227, EC 3.5.2.2). Catalysed by dihydropyrimidinase: CRMP (124171937).
- alpha-Fluoro-beta-ureidopropionic acid => alpha-Fluoro-beta-alanine. alpha-Fluoro-beta-ureidopropionic acid + H2O <=> alpha-Fluoro-beta-alanine + CO2 + Ammonia (R08228, EC 3.5.1.6). Catalysed by beta-ureidopropionase: pyd3 (124155972).
- Fluorouracil (JP19/USP/INN) <=> 5-Fluorouridine. 5-FU + alpha-D-Ribose 1-phosphate <=> 5-Fluorouridine + Orthophosphate (R08229, EC 2.4.2.3). Catalysed by uridine phosphorylase: LOC124171912 (124171912).
- 5-Fluorouridine => 5-Fluorouridine monophosphate. 5-Fluorouridine + ATP <=> 5-Fluorouridine monophosphate + ADP (R08232, EC 2.7.1.48). Catalysed by uridine kinase: Uck (124169698), l(2)k01209 (124163340).
- 5-Fluorouridine monophosphate => 5-Fluorouridine diphosphate. ATP + 5-Fluorouridine monophosphate <=> ADP + 5-Fluorouridine diphosphate (R11891, EC 2.7.4.14). Catalysed by UMP-CMP kinase: Cmpk (124163626), 124164053.
- 5-Fluorouridine diphosphate => 5-Fluorodeoxyuridine diphosphate. 5-Fluorodeoxyuridine diphosphate + Thioredoxin disulfide + H2O <=> 5-Fluorouridine diphosphate + Thioredoxin (R11893, EC 1.17.4.1). Catalysed by ribonucleoside-diphosphate reductase subunit M1: RnrL (124157875); ribonucleoside-diphosphate reductase subunit M2: RnrS (124164587).
- 5-Fluorodeoxyuridine diphosphate => 5-Fluorodeoxyuridine triphosphate. ATP + 5-Fluorodeoxyuridine diphosphate <=> ADP + 5-Fluorodeoxyuridine triphosphate (R11895, EC 2.7.4.6). Catalysed by nucleoside-diphosphate kinase: nmdyn-D7 (124153995), awd (124158839), 124170602.
- 5-Fluorodeoxyuridine triphosphate => 5-Fluorodeoxyuridine monophosphate. 5-Fluorodeoxyuridine triphosphate + H2O <=> 5-Fluorodeoxyuridine monophosphate + Diphosphate (R11896, EC 3.6.1.23). Catalysed by dUTP diphosphatase: 124165123, 124170583, 124172692, 124174219, 124161954.
- 5-Fluorodeoxyuridine monophosphate => 5-Fluorodeoxyuridine diphosphate. ATP + 5-Fluorodeoxyuridine monophosphate <=> ADP + 5-Fluorodeoxyuridine diphosphate (R11892, EC 2.7.4.14). Catalysed by UMP-CMP kinase: Cmpk, 124164053.
- 5-Fluorouridine diphosphate => 5-Fluorouridine triphosphate. ATP + 5-Fluorouridine diphosphate <=> ADP + 5-Fluorouridine triphosphate (R11894, EC 2.7.4.6). Catalysed by nucleoside-diphosphate kinase: nmdyn-D7, awd, 124170602.
- Fluorouracil (JP19/USP/INN) <=> Floxuridine (USP/INN). 5-FU + 2-Deoxy-D-ribose 1-phosphate <=> 5-Fluorodeoxyuridine + Orthophosphate (R08230, EC 2.4.2.4). Catalysed by thymidine phosphorylase: LOC124162122.
- Floxuridine (USP/INN) => 5-Fluorodeoxyuridine monophosphate. 5-Fluorodeoxyuridine + ATP <=> 5-Fluorodeoxyuridine monophosphate + ADP (R08233, EC 2.7.1.21). Catalysed by thymidine kinase: LOC124173564 (124173564), LOC124161541 (124161541).
- Fluorouracil (JP19/USP/INN) => 5-Fluorouridine monophosphate. 5-FU + 5-Phospho-alpha-D-ribose 1-diphosphate <=> 5-Fluorouridine monophosphate + Diphosphate (R08231, EC 2.4.2.10). Catalysed by uridine monophosphate synthetase: r-l (124171788).
- Mercaptopurine (INN) => 6-Thiourate. 6-Mercaptopurine + 2 H2O + 2 Oxygen <=> 6-Thiourate + 2 Hydrogen peroxide (R08235, EC 1.17.3.2). Catalysed by xanthine dehydrogenase/oxidase: LOC124157469 (124157469), ry (124157470).
- 6-Thioinosine-5'-monophosphate => 6-Thioxanthine 5'-monophosphate. 6-Thioinosine-5'-monophosphate + NAD+ + H2O <=> 6-Thioxanthine 5'-monophosphate + NADH + H+ (R08240, EC 1.1.1.205). Catalysed by IMP dehydrogenase: ras (124170681).
- 6-Thioxanthine 5'-monophosphate => 6-Thioguanosine monophosphate. 6-Thioxanthine 5'-monophosphate + ATP + L-Glutamine + H2O <=> 6-Thioguanosine monophosphate + AMP + Diphosphate + L-Glutamate (R08244, EC 6.3.5.2). Catalysed by GMP synthase (glutamine-hydrolysing): bur (124171746).
- 6-Mercaptopurine ribonucleoside triphosphate => 6-Thioinosine-5'-monophosphate. 6-Mercaptopurine ribonucleoside triphosphate + H2O <=> 6-Thioinosine-5'-monophosphate + Diphosphate (R08243, EC 3.6.1.66). Catalysed by XTP/dITP diphosphohydrolase: 124167592.
- N-Acetylisoniazid => Isonicotinic acid + Acetylhydrazine. N-Acetylisoniazid + H2O <=> Acetylhydrazine + Isonicotinic acid (R08249, EC 3.1.1.1). Catalysed by carboxylesterase 1: LOC124160998.
- Hepatotoxins => R-S-Glutathione. Hepatotoxins + Glutathione <=> R-S-Glutathione (R11905, EC 2.5.1.18). Catalysed by glutathione S-transferase: 124155893, 124166656, 124167022, GstT3 (124159263), 124159285, 124171345, 124161250, 124164049, 124164895.
- Isoniazid (JP19/USP/INN) => Hydrazine + Isonicotinic acid. Isoniazid + H2O <=> Isonicotinic acid + Hydrazine (R08251, EC 3.1.1.1). Catalysed by carboxylesterase 1: LOC124160998.
- Irinotecan (INN) => SN-38. Irinotecan + H2O <=> SN-38 + 1,4'-Bipiperidine-1'-carboxylic acid (R08255, EC 3.1.1.1). Catalysed by carboxylesterase 1: LOC124160998.
- SN-38 => SN38 glucuronide. SN-38 + UDP-glucuronate <=> SN38 glucuronide + UDP (R08259, EC 2.4.1.17). Catalysed by glucuronosyltransferase: 124155094, 124156535, 124168292, 124168428, 124157744.
- SN38 glucuronide => SN-38. SN38 glucuronide + H2O <=> SN-38 + D-Glucuronate (R08260, EC 3.2.1.31). Catalysed by beta-glucuronidase: 124159451, 124163215.
- NPC => SN-38. NPC + H2O <=> SN-38 + 4-Amino-1-piperidinecarboxylic acid (R08258, EC 3.1.1.1). Catalysed by carboxylesterase 1: LOC124160998.
